ADP-L-glycero-beta-D-manno-heptose biosynthesis in Helicobacter didelphidarum

Class: Nucleotide-sugar biosynthesis. Proteins placed by automatic annotation (unreviewed entries).

Sub-pathway: ADP-L-glycero-beta-D-manno-heptose from D-glycero-beta-D-manno-heptose 7-phosphate
Step 3 of 4: D-glycero-beta-D-manno-heptose 1-phosphate adenylyltransferase (EC 2.7.7.70); D-glycero-beta-D-manno-heptose-7-phosphate kinase (EC 2.7.1.167). Genes: hldE (CQA53_08025, A0A3D8IGM6)
  D-glycero-beta-D-manno-heptose 1-phosphate + ATP + H(+) = ADP-D-glycero-beta-D-manno-heptose + diphosphate [RHEA:27465]
  D-glycero-beta-D-manno-heptose 7-phosphate + ATP = D-glycero-beta-D-manno-heptose 1,7-bisphosphate + ADP + H(+) [RHEA:27473]
